One subsystem of AGORA2 Anaerostipes caccae ERR171259, a genome-scale metabolic model of Anaerostipes caccae ERR171259, version 2.01: 18 reactions and 3 genes.

1. Hydrolysis of L-alanyl-L-aspartate, EC 3.4.11.23
   L-alanyl-L-aspartate + Water ⇌ L-alanine + L-aspartate  (cytosol)
   Genes: (ERR171259.contigs.RAST.CDS.737 or ERR171259.contigs.RAST.CDS.3081) or ERR171259.contigs.RAST.CDS.1697
   MetaNetX MNXR63966

2. Hydrolysis of L-alanyl-L-glutamine, EC 3.4.11.23
   L-alanyl-L-glutamine + Water ⇌ L-alanine + L-glutamine  (cytosol)
   Genes: (ERR171259.contigs.RAST.CDS.3081 or ERR171259.contigs.RAST.CDS.737) or ERR171259.contigs.RAST.CDS.1697
   MetaNetX MNXR63967

3. Hydrolysis of L-alanyl-L-glutamate, EC 3.4.11.23
   L-alanyl-L-glutamate + Water ⇌ L-alanine + L-glutamate  (cytosol)
   Genes: (ERR171259.contigs.RAST.CDS.737 or ERR171259.contigs.RAST.CDS.3081) or ERR171259.contigs.RAST.CDS.1697
   MetaNetX MNXR46338

4. Hydrolysis of L-alanylglycine, EC 3.4.11.23
   L-alanylglycine + Water ⇌ L-alanine + Glycine  (cytosol)
   Genes: (ERR171259.contigs.RAST.CDS.3081 or ERR171259.contigs.RAST.CDS.737) or ERR171259.contigs.RAST.CDS.1697
   MetaNetX MNXR63968

5. Hydrolysis of L-alanyl-L-histidine, EC 3.4.11.23
   L-alanyl-L-histidine + Water ⇌ L-alanine + L-histidine  (cytosol)
   Genes: (ERR171259.contigs.RAST.CDS.3081 or ERR171259.contigs.RAST.CDS.737) or ERR171259.contigs.RAST.CDS.1697
   MetaNetX MNXR63969

6. Hydrolysis of L-alanyl-L-leucine, EC 3.4.11.23
   L-alanyl-L-leucine + Water ⇌ L-alanine + L-leucine  (cytosol)
   Genes: (ERR171259.contigs.RAST.CDS.737 or ERR171259.contigs.RAST.CDS.3081) or ERR171259.contigs.RAST.CDS.1697
   MetaNetX MNXR14387

7. Hydrolysis of L-alanyl-L-threonine, EC 3.4.11.23
   L-alanyl-L-threonine + Water ⇌ L-alanine + L-threonine  (cytosol)
   Genes: (ERR171259.contigs.RAST.CDS.737 or ERR171259.contigs.RAST.CDS.3081) or ERR171259.contigs.RAST.CDS.1697
   MetaNetX MNXR80879

8. Hydrolysis of L-methionyl-L-alanine, EC 3.4.11.23
   Water + L-methionyl-L-alanine ⇌ L-alanine + L-methionine  (cytosol)
   Genes: (ERR171259.contigs.RAST.CDS.737 or ERR171259.contigs.RAST.CDS.3081) or ERR171259.contigs.RAST.CDS.1697
   MetaNetX MNXR80876

9. Hydrolysis of Glycyl-L-methionine, EC 3.4.11.23
   Glycyl-L-methionine + Water ⇌ Glycine + L-methionine  (cytosol)
   Genes: (ERR171259.contigs.RAST.CDS.737 or ERR171259.contigs.RAST.CDS.3081) or ERR171259.contigs.RAST.CDS.1697
   MetaNetX MNXR63965

10. Hydrolysis of Glycyl-L-asparagine, EC 3.4.11.23
   Glycyl-L-asparagine + Water ⇌ L-asparagine + Glycine  (cytosol)
   Genes: (ERR171259.contigs.RAST.CDS.3081 or ERR171259.contigs.RAST.CDS.737) or ERR171259.contigs.RAST.CDS.1697
   MetaNetX MNXR63971

11. Hydrolysis of Glycyl-L-aspartate, EC 3.4.11.23
   Glycyl-L-aspartate + Water ⇌ L-aspartate + Glycine  (cytosol)
   Genes: (ERR171259.contigs.RAST.CDS.3081 or ERR171259.contigs.RAST.CDS.737) or ERR171259.contigs.RAST.CDS.1697
   MetaNetX MNXR63975

12. Hydrolysis of Glycyl-L-glutamine, EC 3.4.11.23
   Glycyl-L-glutamine + Water ⇌ L-glutamine + Glycine  (cytosol)
   Genes: (ERR171259.contigs.RAST.CDS.3081 or ERR171259.contigs.RAST.CDS.737) or ERR171259.contigs.RAST.CDS.1697
   MetaNetX MNXR63972

13. Hydrolysis of Glycyl-L-glutamate, EC 3.4.11.23
   Glycyl-L-glutamate + Water ⇌ L-glutamate + Glycine  (cytosol)
   Genes: (ERR171259.contigs.RAST.CDS.737 or ERR171259.contigs.RAST.CDS.3081) or ERR171259.contigs.RAST.CDS.1697
   MetaNetX MNXR63973

14. Hydrolysis of Glycylleucine, EC 3.4.11.2
   Glycylleucine + Water ⇌ Glycine + L-leucine  (cytosol)
   Genes: (ERR171259.contigs.RAST.CDS.737 or ERR171259.contigs.RAST.CDS.3081) or ERR171259.contigs.RAST.CDS.1697
   MetaNetX MNXR100349

15. Hydrolysis of Glycylphenylalanine, EC 3.4.11.2
   Glycylphenylalanine + Water ⇌ Glycine + L-phenylalanine  (cytosol)
   Genes: (ERR171259.contigs.RAST.CDS.737 or ERR171259.contigs.RAST.CDS.3081) or ERR171259.contigs.RAST.CDS.1697
   MetaNetX MNXR100357

16. Hydrolysis of Prolylglycine, EC 3.4.13.18
   Glycylproline + Water ⇌ Glycine + L-proline  (cytosol)
   Genes: (ERR171259.contigs.RAST.CDS.737 or ERR171259.contigs.RAST.CDS.3081) or ERR171259.contigs.RAST.CDS.1697
   MetaNetX MNXR100360

17. Hydrolysis of Glycyl-L-tyrosine, EC 3.4.11.23
   Glycyl-L-tyrosine + Water ⇌ Glycine + L-tyrosine  (cytosol)
   Genes: (ERR171259.contigs.RAST.CDS.737 or ERR171259.contigs.RAST.CDS.3081) or ERR171259.contigs.RAST.CDS.1697
   MetaNetX MNXR29607

18. Gly-Cys aminopeptidase
   Gly-Cys + Water → L-cysteine + Glycine  (cytosol)
   Genes: (ERR171259.contigs.RAST.CDS.3081 or ERR171259.contigs.RAST.CDS.737) or ERR171259.contigs.RAST.CDS.1697
   MetaNetX MNXR29604

Genes: ERR171259.contigs.RAST.CDS.737, ERR171259.contigs.RAST.CDS.3081, ERR171259.contigs.RAST.CDS.1697

Subsystem: Peptide metabolism